Organism: Mus musculus
Source: Rat Genome Database disease ontology annotations
Further genes annotated only to more specific terms: 377
Evidence codes: ISO sequence orthology

Genes annotated directly (1):
- Pot1a (protection of telomeres 1A): ISO from CTD PMID:23502782

Disease: chromosomal disease
A genetic disease that has material basis in extra, missing, or re-arranged chromosomes.
Identifier: DOID:0080014
Synonyms: Autosomal Chromosome Disorder; autosomal chromosome disorders; Chromosomal Disorder; chromosomal disorders; Chromosome Abnormality Disorder; Chromosome Abnormality Disorders
Parent terms: is a genetic disease; is a Congenital Abnormalities
Child terms with annotated genes: chromosomal duplication syndrome (102); autosomal dominant intellectual developmental disorder type FRA12A (1); mosaic variegated aneuploidy syndrome (7); Sotos syndrome (1); deafness, dystonia, and cerebral hypomyelination (1); Cornelia de Lange syndrome (12); Prader-Willi syndrome (9); Silver-Russell syndrome (10); branchiootorenal syndrome (10); Angelman syndrome (7); holoprosencephaly (43); Beckwith-Wiedemann syndrome (13); Thrombocytopenia 2 (2); Sex Chromosome Disorders (68); Isodicentric Chromosome 15 Syndrome (3); Chromosome Deletion (153)
